A KEGG organism pathway
Organism: Halapricum desulfuricans (Prokaryotes > Archaea > Methanobacteriota > Halapricum)
Projected from a reference pathway through KEGG orthologs, so not all of it need apply to this organism.

Genes:
  faa1 (HSR122_0883): Long-chain acyl-CoA synthetase (AMP-forming) [K01897; EC 6.2.1.3]
  erg12 (HSR122_2116): Mevalonate kinase [K00869; EC 2.7.1.36]
  icd (HSR122_2035): Isocitrate dehydrogenase [K00031; EC 1.1.1.42]
  sodA (HSR122_1500): Superoxide dismutase [K04564; EC 1.15.1.1]

Name of this pathway: Peroxisome - Halapricum desulfuricans
KEGG pathway hds04146
Class: Cellular Processes > Transport and catabolism
